Clusters of the STRING functional association network
Organism: Ustilaginoidea virens

Phospholipid-translocating ATPase N-terminal, and Regulation of histone acetylation: UV8b_5349, UV8b_2945, UV8b_4597, UV8b_3411, UV8b_1802
Heavy-metal-associated domain, and Copper chaperone activity: UV8b_7023, UV8b_5184, UV8b_6312, UV8b_3353, UV8b_1102
Peptidyl-lysine monomethylation, and Permease family: UV8b_8335, UV8b_8334, UV8b_4877, UV8b_1202, UV8b_1085
Metal ion:proton antiporter activity, and Cation transporting ATPase, C-terminus: UV8b_8290, UV8b_8002, UV8b_6246, UV8b_6617, UV8b_6247, UV8b_7407, UV8b_5177, UV8b_4888, UV8b_2042, UV8b_4765, UV8b_2232, UV8b_2511, UV8b_3544, UV8b_4307, UV8b_1602, UV8b_882, UV8b_450
Calcium transport, and Manganese ion transmembrane transport: UV8b_8290, UV8b_6246, UV8b_6617, UV8b_6247, UV8b_4888, UV8b_2042, UV8b_4765, UV8b_4307, UV8b_1602, UV8b_882
Haloacid dehalogenase-like hydrolase, and Manganese ion transmembrane transport: UV8b_6246, UV8b_4765, UV8b_4307, UV8b_1602, UV8b_882
Sodium/hydrogen exchanger family, and Potassium ion import across plasma membrane: UV8b_8002, UV8b_7407, UV8b_2232, UV8b_2511, UV8b_3544
Growth factor activity, and Apoptotic execution phase: UV8b_7169, UV8b_4162, UV8b_913, UV8b_2338, UV8b_578
Mixed, incl. Vesicle lumen, and Hyphal growth: UV8b_6245, UV8b_5043, UV8b_2282, UV8b_1061, UV8b_1132
Mixed, incl. Potassium ion antiporter activity, and Maltose transport: UV8b_7210, UV8b_5744, UV8b_5824, UV8b_5507, UV8b_5745, UV8b_5299, UV8b_5746, UV8b_5556, UV8b_2337, UV8b_2724, UV8b_1630, UV8b_697, UV8b_1288, UV8b_1990, UV8b_695, UV8b_927, UV8b_696
Mixed, incl. Calcium:sodium antiporter activity, and Golgi vesicle docking: UV8b_7210, UV8b_5507, UV8b_5299, UV8b_2724, UV8b_1630, UV8b_697, UV8b_1990, UV8b_695, UV8b_927, UV8b_696
Calcium:sodium antiporter activity, and P-type calcium transporter activity: UV8b_5507, UV8b_5299, UV8b_1630, UV8b_697, UV8b_927
Calcium:sodium antiporter activity, and Golgi vesicle docking: UV8b_7210, UV8b_2724, UV8b_1990, UV8b_695, UV8b_696
Mixed, incl. Voltage-dependent anion channel, and WNT ligand biogenesis and trafficking: UV8b_6533, UV8b_6393, UV8b_5136, UV8b_4724, UV8b_672, UV8b_559
Mixed, incl. Maltose transport, and Sodium/Calcium exchangers: UV8b_5744, UV8b_5824, UV8b_5745, UV8b_5746, UV8b_5556, UV8b_2337, UV8b_1288
Miscellaneous transport and binding events, and EXS family: UV8b_8373, UV8b_4385, UV8b_4406, UV8b_3783, UV8b_3780, UV8b_2423, UV8b_2425, UV8b_2430, UV8b_1811, UV8b_1006, UV8b_1236, UV8b_254
Mixed, incl. trans-Golgi network membrane, and NMT1/THI5 like: UV8b_4385, UV8b_3783, UV8b_3780, UV8b_2423, UV8b_2425, UV8b_254
Cation efflux family, and ZIP Zinc transporter: UV8b_7166, UV8b_6458, UV8b_6663, UV8b_5454, UV8b_5455, UV8b_5008, UV8b_3363, UV8b_2848, UV8b_366, UV8b_1437, UV8b_1294, UV8b_1355, UV8b_1896
Zinc ion transmembrane transporter activity: UV8b_7166, UV8b_6458, UV8b_3363, UV8b_2848, UV8b_1355, UV8b_1896
Mixed, incl. Pumilio-like repeats, and Maintenance of protein localization in endoplasmic reticulum: UV8b_8204, UV8b_8175, UV8b_7268, UV8b_7785, UV8b_7932, UV8b_7276, UV8b_5858, UV8b_5154, UV8b_3195, UV8b_1371, UV8b_1481, UV8b_1731, UV8b_264
Pumilio-like repeats, and Organic solute transporter Ostalpha: UV8b_7268, UV8b_5154, UV8b_3195, UV8b_1481, UV8b_1731
Maintenance of protein localization in endoplasmic reticulum, and EXS family: UV8b_8204, UV8b_8175, UV8b_7785, UV8b_1371, UV8b_264
Mixed, incl. Various types of N-glycan biosynthesis, and Pyruvate transport: UV8b_6350, UV8b_6158, UV8b_5819, UV8b_5219, UV8b_5820, UV8b_6988, UV8b_4399, UV8b_5783, UV8b_3727, UV8b_5198, UV8b_2436, UV8b_3653, UV8b_2437, UV8b_1237, UV8b_1312, UV8b_3329, UV8b_2323, UV8b_3171, UV8b_2324, UV8b_797, UV8b_476
Galactosyl transferase GMA12/MNN10 family, and Golgi cis cisterna: UV8b_6350, UV8b_6158, UV8b_5819, UV8b_5820, UV8b_6988, UV8b_5783, UV8b_3727, UV8b_3653, UV8b_3329, UV8b_797
Galactosyl transferase GMA12/MNN10 family, and Anp1: UV8b_6158, UV8b_5819, UV8b_5820, UV8b_5783, UV8b_3727
Mixed, incl. Carnitine transport, and Ribosomal small subunit export from nucleus: UV8b_5219, UV8b_5198, UV8b_2436, UV8b_2437, UV8b_1237, UV8b_1312, UV8b_476
Mixed, incl. Domain in Tre-2, BUB2p, and Cdc16p. Probable Rab-GAPs., and Glycosyl hydrolase catalytic core: UV8b_8214, UV8b_6527, UV8b_4666, UV8b_5413, UV8b_4237, UV8b_4897, UV8b_4133, UV8b_4148, UV8b_4134, UV8b_3214, UV8b_2818, UV8b_2819, UV8b_762, UV8b_2230, UV8b_1593
Mixed, incl. Domain in Tre-2, BUB2p, and Cdc16p. Probable Rab-GAPs., and Glycosyl hydrolase catalytic core: UV8b_6527, UV8b_4666, UV8b_4897, UV8b_4133, UV8b_4148, UV8b_4134, UV8b_3214, UV8b_762
Mixed, incl. Mitotic Telophase/Cytokinesis, and Mitochondrial DNA replication: UV8b_7088, UV8b_5630, UV8b_2655, UV8b_3628, UV8b_156, UV8b_2654
Mixed, incl. Kinase binding, and WD40 repeats: UV8b_7063, UV8b_6764, UV8b_7978, UV8b_5204, UV8b_128
Mixed, incl. Rescue of stalled ribosome, and tRNA threonylcarbamoyladenosine metabolic process: UV8b_6995, UV8b_6354, UV8b_8103, UV8b_7311, UV8b_6676, UV8b_5049, UV8b_6429, UV8b_5190, UV8b_5987, UV8b_5050, UV8b_4081, UV8b_5817, UV8b_4309, UV8b_5415, UV8b_4374, UV8b_5052, UV8b_3929, UV8b_3972, UV8b_4874, KAE1, UV8b_2032, UV8b_2028, UV8b_2033, UV8b_682, UV8b_2949, UV8b_306, UV8b_833, UV8b_1557, UV8b_1623
Mixed, incl. Rescue of stalled ribosome, and tRNA threonylcarbamoyladenosine metabolic process: UV8b_6995, UV8b_8103, UV8b_6676, UV8b_5190, UV8b_5987, UV8b_5050, UV8b_5817, UV8b_4309, UV8b_5415, UV8b_5052, UV8b_3929, UV8b_3972, UV8b_4874, KAE1, UV8b_2028, UV8b_2949, UV8b_306, UV8b_1557, UV8b_1623
Rescue of stalled ribosome, and TRP channels: UV8b_6995, UV8b_5190, UV8b_5050, UV8b_4309, UV8b_5415, UV8b_5052, UV8b_3929, UV8b_3972, UV8b_4874, UV8b_2028, UV8b_306, UV8b_1557, UV8b_1623
RQC complex, and Cdc48p-Npl4p-Vms1p AAA ATPase complex: UV8b_5190, UV8b_5050, UV8b_4309, UV8b_5052, UV8b_2028, UV8b_1623
EKC/KEOPS complex, and N(6)-L-threonylcarbamoyladenine synthase activity: UV8b_8103, UV8b_6676, UV8b_5817, KAE1, UV8b_2949
Mixed, incl. Protein adenylylation, and RNA import into nucleus: UV8b_6354, UV8b_5049, UV8b_4081, UV8b_4374, UV8b_2032, UV8b_2033, UV8b_682
Mixed, incl. Transport of organic anions, and MICOS complex: UV8b_7803, UV8b_7616, UV8b_5585, UV8b_5792, UV8b_3602, UV8b_3086, UV8b_3087, UV8b_2863, UV8b_1884, UV8b_1656, UV8b_277, UV8b_378, UV8b_385
Mixed, incl. Glycosyl hydrolases family 15, and 4-phosphopantetheinyl transferase superfamily: UV8b_7616, UV8b_5585, UV8b_1884, UV8b_277, UV8b_378, UV8b_385
MICOS complex, and Transport of organic anions: UV8b_5792, UV8b_3086, UV8b_3087, UV8b_2863, UV8b_1656
MHC class II antigen presentation, and Septin ring: UV8b_8317, UV8b_7881, UV8b_7256, UV8b_6733, UV8b_6361, UV8b_7809, UV8b_6172, UV8b_5759, UV8b_5249, UV8b_5151, UV8b_7606, UV8b_5488, UV8b_6019, UV8b_5737, UV8b_6500, UV8b_6405, UV8b_3811, UV8b_4279, UV8b_6171, UV8b_5738, UV8b_5833, UV8b_5687, UV8b_4280, UV8b_4559, UV8b_3091, UV8b_2446, UV8b_3743, UV8b_3808, UV8b_1773, UV8b_1788, UV8b_1337, UV8b_1683, UV8b_567, UV8b_2408, UV8b_3256, UV8b_707, UV8b_1338, UV8b_2410, UV8b_242, UV8b_367, UV8b_492, UV8b_89, UV8b_174, UV8b_434, UV8b_265
